Organism: Daucus carota
Source: MapMan bin assignment (PLAZA 5.0)

Genes assigned to this bin (17):
DCAR_001199, DCAR_002460, DCAR_002808, DCAR_003339, DCAR_006317, DCAR_009288, DCAR_011446, DCAR_012400, DCAR_015270, DCAR_017726, DCAR_019137, DCAR_019140, DCAR_019679, DCAR_024908, DCAR_027083, DCAR_028373, DCAR_029750

MapMan bin: RNA biosynthesis > transcriptional regulation > NF-Y transcription factor complex > component NF-YB
Identifier: 15.5.49.2
Parent bin: RNA biosynthesis > transcriptional regulation > NF-Y transcription factor complex
